# Thiamine metabolism - Porphyromonas sp. oral taxon 275
KEGG pathway porp00730
Organism: Porphyromonas sp. oral taxon 275 (Prokaryotes > Bacteria > Bacteroidota > Porphyromonas)
Genes are placed on KEGG's reference pathway by orthology. The organism may not use every step.
Class: Metabolism > Metabolism of cofactors and vitamins

## Reactions
* L-Tyrosine => Iminoglycine. L-Tyrosine + S-Adenosyl-L-methionine + Reduced acceptor <=> Iminoglycine + 4-Cresol + 5'-Deoxyadenosine + L-Methionine + Acceptor (R10246, EC 4.1.99.19). Catalysed by 2-iminoacetate synthase: thiH (J4862_06820).
* 1-Deoxy-D-xylulose 5-phosphate + Iminoglycine + Thiocarboxy-[sulfur-carrier protein] => 2-[(2R,5Z)-2-Carboxy-4-methylthiazol-5(2H)-ylidene]ethyl phosphate. 1-Deoxy-D-xylulose 5-phosphate + Iminoglycine + Thiocarboxy-[sulfur-carrier protein] <=> 2-[(2R,5Z)-2-Carboxy-4-methylthiazol-5(2H)-ylidene]ethyl phosphate + Sulfur-carrier protein + 2 H2O (R10247, EC 2.8.1.10). Catalysed by thiazole synthase: J4862_06815.
* Aminoimidazole ribotide => 4-Amino-2-methyl-5-(phosphooxymethyl)pyrimidine. Aminoimidazole ribotide + S-Adenosyl-L-methionine <=> 4-Amino-2-methyl-5-(phosphooxymethyl)pyrimidine + 5'-Deoxyadenosine + L-Methionine + Formate + CO (R03472, EC 4.1.99.17). Catalysed by phosphomethylpyrimidine synthase: thiC (J4862_06805).
* Thiamin monophosphate => Thiamin diphosphate. ATP + Thiamin monophosphate <=> ADP + Thiamin diphosphate (R00617, EC 2.7.4.16). Catalysed by thiamine-monophosphate kinase: thiL (J4862_06195).
* Thiamin monophosphate => Thiamine. Thiamin monophosphate + H2O <=> Thiamine + Orthophosphate (R02135, EC 3.1.3.100). Catalysed by ribosome biogenesis GTPase / thiamine phosphate phosphatase: rsgA (J4862_02550).
* Thiamin diphosphate => Thiamin monophosphate. Thiamin diphosphate + H2O <=> Thiamin monophosphate + Orthophosphate (R00615, EC 3.6.1.-). Catalysed by ribosome biogenesis GTPase / thiamine phosphate phosphatase: rsgA.
* Thiamin diphosphate => Thiamin triphosphate. Thiamin diphosphate + ADP <=> Thiamin triphosphate + AMP (R11319, EC 2.7.4.3). Catalysed by adenylate kinase: J4862_07315.
* D-Glyceraldehyde 3-phosphate + Pyruvate => 1-Deoxy-D-xylulose 5-phosphate. Pyruvate + D-Glyceraldehyde 3-phosphate <=> 1-Deoxy-D-xylulose 5-phosphate + CO2 (R05636, EC 2.2.1.7). Catalysed by 1-deoxy-D-xylulose-5-phosphate synthase: J4862_05680.
